Organism: Zygosaccharomyces mellis. Proteins placed by automatic annotation (unreviewed entries).

Sub-pathway: N-acetyl-alpha-D-glucosamine 1-phosphate from alpha-D-glucosamine 6-phosphate (route I)
Step 1 of 2: glucosamine-phosphate N-acetyltransferase (EC 2.3.1.4). Genes: GNA1 (ZYGM_003817, A0A4C2EBC0)
  D-glucosamine 6-phosphate + acetyl-CoA = N-acetyl-D-glucosamine 6-phosphate + CoA + H(+) [RHEA:10292]
Step 2 of 2: phosphoacetylglucosamine mutase (EC 5.4.2.3). Genes: PCM1 (ZYGM_000098, A0A4C2EBP3)
  N-acetyl-alpha-D-glucosamine 1-phosphate = N-acetyl-D-glucosamine 6-phosphate [RHEA:23804]

Sub-pathway: alpha-D-glucosamine 6-phosphate from D-fructose 6-phosphate
Step 1 of 1: glutamine--fructose-6-phosphate transaminase (isomerizing) (EC 2.6.1.16). Genes: GFA1 (ZYGM_002334, A0A4C2E864)
  D-fructose 6-phosphate + L-glutamine = D-glucosamine 6-phosphate + L-glutamate [RHEA:13237]

Pathway: UDP-N-acetyl-alpha-D-glucosamine biosynthesis (nucleotide-sugar biosynthesis) in Zygosaccharomyces mellis.
